A KEGG organism pathway
Organism: Methylomonas denitrificans (Prokaryotes > Bacteria > other Gammaproteobacteria > Methylomonas)
The steps and any description are KEGG's general ones. This genome's genes are matched to them by orthology.

Reaction sequence 1:
Step 1: Acetyl-CoA <=> Acetyl phosphate. Acetyl-CoA + Orthophosphate <=> CoA + Acetyl phosphate (R00230, EC 2.3.1.8). Catalysed by phosphate acetyltransferase: JT25_002080.
Step 2: Acetyl phosphate <=> Acetate. ATP + Acetate <=> ADP + Acetyl phosphate (R00315, EC 2.7.2.1). Catalysed by acetate kinase: JT25_002090.

Reaction sequence 2 (genes listed for only part of it):
Step 1: Acetyl-CoA => Pyruvate. 2 Reduced ferredoxin + Acetyl-CoA + CO2 + 2 H+ <=> 2 Oxidized ferredoxin + Pyruvate + CoA (R01196, EC 1.2.7.1). Catalysed by pyruvate-ferredoxin/flavodoxin oxidoreductase: JT25_001535. Alternatively: Pyruvate + CoA + Oxidized flavodoxin <=> Acetyl-CoA + CO2 + Reduced flavodoxin (R10866, EC 1.2.8.1). Catalysed by pyruvate-ferredoxin/flavodoxin oxidoreductase: JT25_001535.
Step 2: Pyruvate => Phosphoenolpyruvate. ATP + Pyruvate + H2O <=> AMP + Phosphoenolpyruvate + Orthophosphate (R00199, EC 2.7.9.2). Catalysed by pyruvate, water dikinase: JT25_017215. Alternatively: ATP + Pyruvate + Orthophosphate <=> AMP + Phosphoenolpyruvate + Diphosphate (R00206, EC 2.7.9.1). Catalysed by pyruvate, orthophosphate dikinase: JT25_017555.
Step 3: Phosphoenolpyruvate => Oxaloacetate. Orthophosphate + Oxaloacetate <=> H2O + Phosphoenolpyruvate + CO2 (R00345, EC 4.1.1.31). Catalysed by phosphoenolpyruvate carboxylase: JT25_018635.
- Alternative to steps 2-3: Pyruvate => Oxaloacetate. ATP + Pyruvate + HCO3- <=> ADP + Orthophosphate + Oxaloacetate (R00344, EC 6.4.1.1). Catalysed by pyruvate carboxylase subunit A: JT25_007875; pyruvate carboxylase subunit B: JT25_007880.
Step 4: Oxaloacetate => (S)-Malate. (S)-Malate + NAD+ <=> Oxaloacetate + NADH + H+ (R00342, EC 1.1.1.37). Catalysed by malate dehydrogenase: JT25_018055.
Step 5: (S)-Malate <=> Fumarate. (S)-Malate <=> Fumarate + H2O (R01082, EC 4.2.1.2). Catalysed by fumarate hydratase, class I: JT25_011935; fumarate hydratase, class II: JT25_019250, JT25_021790.
Step 6: Fumarate <=> Succinate. Quinone + Succinate <=> Hydroquinone + Fumarate (R02164, EC 1.3.5.1). Catalysed by succinate dehydrogenase flavoprotein subunit: JT25_017585; succinate dehydrogenase iron-sulfur subunit: JT25_017590; succinate dehydrogenase cytochrome b subunit: JT25_017575; succinate dehydrogenase membrane anchor subunit: JT25_017580.
Step 7: Succinate => Succinyl-CoA. ATP + Succinate + CoA <=> ADP + Orthophosphate + Succinyl-CoA (R00405, EC 6.2.1.5). Catalysed by succinyl-CoA synthetase alpha subunit: JT25_014540; succinyl-CoA synthetase beta subunit: sucC (JT25_014545).
Step 8: Succinyl-CoA => 2-Oxoglutarate. Reaction R01197. No gene is listed for this step.
Step 9: 2-Oxoglutarate => Isocitrate. Isocitrate + NADP+ <=> 2-Oxoglutarate + CO2 + NADPH + H+ (R00267, EC 1.1.1.42). Catalysed by isocitrate dehydrogenase: JT25_008300.
Step 10: Isocitrate => cis-Aconitate. Isocitrate <=> cis-Aconitate + H2O (R01900, EC 4.2.1.3). Catalysed by aconitate hydratase: JT25_019240; aconitate hydratase 2 / 2-methylisocitrate dehydratase: JT25_020425.
Step 11: cis-Aconitate => Citrate. Citrate <=> cis-Aconitate + H2O (R01325, EC 4.2.1.3). Catalysed by aconitate hydratase: JT25_019240; aconitate hydratase 2 / 2-methylisocitrate dehydratase: JT25_020425.
Step 12: Citrate => (3S)-Citryl-CoA. Reaction R01322. No gene is listed for this step.
Step 13: (3S)-Citryl-CoA => Oxaloacetate + Acetyl-CoA. Reaction R00354. No gene is listed for this step.

Further reactions:
- Acetyl-CoA => Malonyl-CoA. ATP + Acetyl-CoA + HCO3- <=> ADP + Orthophosphate + Malonyl-CoA (R00742, EC 6.4.1.2). Catalysed by acetyl-CoA carboxylase, biotin carboxylase subunit: JT25_004120; acetyl-CoA carboxylase carboxyl transferase subunit alpha: JT25_015865; acetyl-CoA carboxylase carboxyl transferase subunit beta: JT25_020720; acetyl-CoA carboxylase biotin carboxyl carrier protein: JT25_004125.
- L-Malyl-CoA <=> Acetyl-CoA + Glyoxylate (R00473, EC 4.1.3.24). Catalysed by malyl-CoA/(S)-citramalyl-CoA lyase: JT25_000155.
- Propanoyl-CoA => L-erythro-3-Methylmalyl-CoA. Propanoyl-CoA + Glyoxylate <=> L-erythro-3-Methylmalyl-CoA (R00934, EC 4.1.3.24). Catalysed by malyl-CoA/(S)-citramalyl-CoA lyase: JT25_000155.
- (3S)-Citramalyl-CoA <=> Acetyl-CoA + Pyruvate (R00237, EC 4.1.3.25). Catalysed by malyl-CoA/(S)-citramalyl-CoA lyase: JT25_000155.
- Formate + Tetrahydrofolate => 10-Formyltetrahydrofolate. Tetrahydrofolate + Formate + ATP <=> ADP + Orthophosphate + 10-Formyltetrahydrofolate (R00943, EC 6.3.4.3). Catalysed by formate--tetrahydrofolate ligase: JT25_018725.
- 10-Formyltetrahydrofolate => 5,10-Methenyltetrahydrofolate. 5,10-Methenyltetrahydrofolate + H2O <=> 10-Formyltetrahydrofolate + H+ (R01655, EC 3.5.4.9). Catalysed by methenyltetrahydrofolate cyclohydrolase: JT25_004965.
- Acetate => Acetyl-CoA. ATP + Acetate + CoA <=> AMP + Diphosphate + Acetyl-CoA (R00235, EC 6.2.1.1). Catalysed by acetyl-CoA synthetase: JT25_022425.

Name of this pathway: Carbon fixation pathways in prokaryotes - Methylomonas denitrificans
KEGG pathway mdn00720
Class: Metabolism > Energy metabolism

Carbon fixation is an important pathway for autotrophs living in various environments. Plants and cyanobacteria fix CO2 as organic compounds using solar energy mainly by the reductive pentose phosphate cycle (also called Calvin cycle, Calvin-Benson cycle, or Calvin-Benson-Bassham cycle). There are, at least, five additional carbon fixation pathways known to exist in autotrophic bacteria and archaea, which differ in reducing compounds, energy source, and oxygen sensitivity of enzymes. (i) The reductive citric acid cycle (Arnon-Buchanan cycle) is found in microaerophiles and anaerobes, such as green sulfur bacteria. In one complete turn of this cycle, four molecules of CO2 are fixed by the enzymes that are sensitive to oxygen, resulting in the production of one molecule of oxaloacetate, which is itself an intermediate of the cycle. (ii) The reductive acetyl-CoA pathway (Wood-Ljungdahl pathway) is found in strictly anaerobic bacteria and archaea (Proteobacteria, Planctomycetes, Spirochaetes, and Euryarchaeota), some of which are methane-forming. A bifunctional enzyme, carbon monoxide dehydrogenase/acetyl-CoA synthase, catalyzes the reactions from CO2 to CO and from CO2 to a methyl group, and then to generate acetyl-CoA. (iii) The 3-hydroxypropionate bicycle is found in some green non-sulphur bacteria of the family Chloroflexaceae. In one complete turn of this bicycle, three molecules of bicarbonate are converted into one molecule of pyruvate. In addition, this bicycle provides the secondary benefit of useful intermediates for biosynthesis: acetyl-CoA, glyoxylate, and succinyl-CoA. (iv) The hydroxypropionate-hydroxybutyrate cycle is found in aerobic Crenarchaeota, Acidianus, Metallosphaera, and Sulfolobales. Some of the intermediates and the carboxylation reactions are the same as in the 3-hydroxypropionate bicycle. One complete turn of this cycle generates two molecules of acetyl-CoA, one of which is reutilized in the the cycle and the other is removed for cell material biosynthesis. (v) The dicarboxylate-hydroxybutyrate cycle was named after its intermediates: succinate (a kind of dicarboxylate) and hydroxybutyrate. This cycle has been found only in Ignicoccus hospitals, a strictly anaerobic hyperthermophilic archaea. Recent genome study suggests that this cycle may exist in Desulfurococcales (to which Ignicoccus belongs) and Thermoproteales (a taxon close to the origin of archaea). The first half of the cycle, from acetyl-CoA to succinate-CoA, corresponds to the reductive citric acid cycle and the latter half of the cycle, from succinate-CoA to two molecules of acetyl-CoA, corresponds to the hydroxypropionate-hydroxybutyrate cycle.

Modules complete in this genome:
- Phosphate acetyltransferase-acetate kinase pathway, acetyl-CoA => acetate (M00579)
